Organism: Setaria italica
Source: MapMan bin assignment (PLAZA 5.0)

N-terminal myristoylation (1):
Seita.5G289600

Cys-linked prenylation (4):
Seita.2G271900 Seita.3G001200 Seita.5G103600 Seita.5G310300

Cys-linked S-acylation (3):
Seita.1G059800 Seita.4G201200 Seita.8G148400

Glycophosphatidylinositol (GPI) anchor addition (23):
Seita.1G238700, Seita.3G014600, Seita.1G277700, Seita.1G210700, Seita.9G545000, Seita.3G375000, Seita.9G387700, Seita.3G359400, Seita.5G447000, Seita.4G045600, Seita.5G420400, Seita.5G060000, Seita.5G464400, Seita.7G273800, Seita.4G223500, Seita.6G244700, Seita.3G014800, Seita.5G117200, Seita.5G272700, Seita.1G119800, Seita.2G130200, Seita.9G017400, Seita.9G555100

MapMan bin: Protein modification > lipidation
Identifier: 18.3
Parent bin: Protein modification
Child terms with annotated genes: Protein modification > lipidation > N-terminal myristoylation (1); Protein modification > lipidation > Cys-linked prenylation (4); Protein modification > lipidation > Cys-linked S-acylation (3); Protein modification > lipidation > glycophosphatidylinositol (GPI) anchor addition (23)
